MapMan bin: Protein homeostasis > ubiquitin-proteasome system > membrane-associated protein degradation > ER-associated protein degradation (ERAD) > delivery to proteasome
Species: Malus domestica
Database: MapMan bin assignment (PLAZA 5.0)
Identifier: 19.2.4.2.4
Parent bin: Protein homeostasis > ubiquitin-proteasome system > membrane-associated protein degradation > ER-associated protein degradation (ERAD)
Child terms with annotated genes: Protein homeostasis > ubiquitin-proteasome system > membrane-associated protein degradation > ER-associated protein degradation (ERAD) > delivery to proteasome > ubiquitin shuttling factor (RAD23) (7); Protein homeostasis > ubiquitin-proteasome system > membrane-associated protein degradation > ER-associated protein degradation (ERAD) > delivery to proteasome > ubiquitin shuttling factor (DDI1) (5); Protein homeostasis > ubiquitin-proteasome system > membrane-associated protein degradation > ER-associated protein degradation (ERAD) > delivery to proteasome > ubiquitin shuttling factor (DSK2) (4)

Protein homeostasis > ubiquitin-proteasome system > membrane-associated protein degradation > ER-associated protein degradation (ERAD) > delivery to proteasome > ubiquitin shuttling factor (RAD23) (7):
MD09G1087400 MD09G1229800 MD13G1043000 MD16G1043900 MD17G1075700 MD17G1076200 MD17G1228500

Protein homeostasis > ubiquitin-proteasome system > membrane-associated protein degradation > ER-associated protein degradation (ERAD) > delivery to proteasome > ubiquitin shuttling factor (DDI1) (5):
MD03G1039600 MD05G1213200 MD05G1213500 MD11G1040100 MD12G1084200

Protein homeostasis > ubiquitin-proteasome system > membrane-associated protein degradation > ER-associated protein degradation (ERAD) > delivery to proteasome > ubiquitin shuttling factor (DSK2) (4):
MD02G1118900, MD05G1134300, MD10G1139400, MD15G1232900
